A KEGG organism pathway
Organism: Aliarcobacter skirrowii (Prokaryotes > Bacteria > Campylobacterota > Aliarcobacter)
The steps and any description are KEGG's general ones. This genome's genes are matched to them by orthology.

Reactions
4-Hydroxy-2-oxopentanoate => Acetaldehyde. Acetaldehyde + Pyruvate <=> 4-Hydroxy-2-oxopentanoate (R00750, EC 4.1.3.39). Catalysed by 4-hydroxy 2-oxovalerate aldolase: EI285_03465.
Phenylpyruvate <=> L-Phenylalanine. L-Phenylalanine + 2-Oxoglutarate <=> Phenylpyruvate + L-Glutamate (R00694, EC 2.6.1.1, 2.6.1.9). Catalysed by aspartate aminotransferase: EI285_04695; histidinol-phosphate aminotransferase: EI285_08805.

This pathway is Phenylalanine metabolism - Aliarcobacter skirrowii.
KEGG pathway ask00360
Class: Metabolism > Amino acid metabolism
